One subsystem of EMBL GEMs Xenorhabdus cabanillasii JM26, a genome-scale metabolic model of Xenorhabdus cabanillasii JM26: 103 reactions and 89 genes.
The model file names no subsystems; reactions are grouped by the subsystem or pathway that their identifiers have in BiGG, VMH, KEGG or MetaCyc, so a group may be only a fragment of its pathway.

1. 2hh24dd hydratase
   H2O + 2-Hydroxyhepta-2-4-dienedioate → 2,4-Dihydroxyhept-2-enedioate  (cytosol)
   Genes: WP_038261973.1

2. 2,4-dihydroxyhept-2-ene-1,7-dioic acid aldolase, EC 4.1.2.52
   2,4-Dihydroxyhept-2-enedioate → Pyruvate + Succinic semialdehyde  (cytosol)
   Genes: WP_038261970.1

3. Methylisocitrate lyase, EC 4.1.3.30
   Methylisocitrate ⇌ Pyruvate + Succinate  (cytosol)
   Genes: WP_038261289.1 or WP_069202334.1

4. 3-hydroxycinnamate hydroxylase, EC 1.14.13.127
   3-hydroxycinnamic acid + H+ + NADH + O2 → 2,3-dihydroxicinnamic acid + H2O + NAD+  (cytosol)

5. 2,3-dihydroxycinnamate 1,2-dioxygenase, EC 1.13.11.16
   2,3-dihydroxicinnamic acid + O2 → H+ + 2-hydroxy-6-ketononatrienedioate  (cytosol)

6. 2-hydroxy-6-ketononotrienedioate hydrolase, EC 3.7.1.14
   H2O + 2-hydroxy-6-ketononatrienedioate → Fumarate + H+ + 2-Oxopent-4-enoate  (cytosol)
   Genes: WP_038266673.1

7. 2-oxopent-4-enoate hydratase, EC 4.2.1.80
   H2O + 2-Oxopent-4-enoate → 4-Hydroxy-2-oxopentanoate  (cytosol)
   Genes: WP_038261973.1

8. 4-hydroxy-2-oxopentanoate aldolase, EC 4.1.3.39
   4-Hydroxy-2-oxopentanoate → Acetaldehyde + Pyruvate  (cytosol)

9. Aldehyde dehydrogenase (acetaldehyde, NAD), EC 1.2.1.5
   Acetaldehyde + H2O + NAD+ → Acetate + 2 H+ + NADH  (cytosol)
   Genes: WP_084766454.1

10. Arabinose-5-phosphate isomerase, EC 5.3.1.13
   D-Ribulose 5-phosphate ⇌ D-Arabinose 5-phosphate  (cytosol)
   Genes: WP_038259570.1

11. Alpha-amylase (periplasm)
   1,4-alpha-D-glucan → Maltohexaose  (periplasm)

12. Arbutin 6-phosphate glucohydrolase, EC 3.2.1.86
   Arbutin 6-phosphate + H2O → D-Glucose 6-phosphate + Hydroquinone  (cytosol)
   Genes: WP_038268029.1

13. Phosphoglucomutase, EC 5.4.2.5
   D-Glucose 1-phosphate ⇌ D-Glucose 6-phosphate  (cytosol)
   Genes: WP_038260767.1 or WP_038263118.1

14. N-acetylmuramate 6-phosphate hydrolase, EC 4.2.1.126
   N-acetylmuramate 6-phosphate + H2O → N-Acetyl-D-glucosamine 6-phosphate + D-Lactate  (cytosol)
   Genes: WP_038269469.1

15. N-acetylglucosamine-6-phosphate deacetylase, EC 3.5.1.25
   N-Acetyl-D-glucosamine 6-phosphate + H2O → Acetate + D-Glucosamine 6-phosphate  (cytosol)
   Genes: WP_051502206.1

16. Glucosamine-6-phosphate deaminase, EC 3.5.99.6
   D-Glucosamine 6-phosphate + H2O → D-Fructose 6-phosphate + Ammonium  (cytosol)
   Genes: WP_038259888.1

17. Mannitol-1-phosphate 5-dehydrogenase, EC 1.1.1.17
   D-Mannitol 1-phosphate + NAD+ ⇌ D-Fructose 6-phosphate + H+ + NADH  (cytosol)

18. Mannose-6-phosphate isomerase, EC 5.3.1.8
   D-Mannose 6-phosphate ⇌ D-Fructose 6-phosphate  (cytosol)
   Genes: WP_038262511.1

19. N-acetylmannosamine 6-phosphate epimerase, EC 5.1.3.9
   N-Acetyl-D-mannosamine 6-phosphate ⇌ N-Acetyl-D-glucosamine 6-phosphate  (cytosol)

20. Alcohol dehydrogenase (glycerol), EC 1.1.1.72
   D-Glyceraldehyde + H+ + NADH ⇌ Glycerol + NAD+  (cytosol)
   Genes: WP_038260518.1 or WP_038269354.1

21. Glycerol dehydrogenase, EC 1.1.1.6
   Glycerol + NAD+ → Dihydroxyacetone + H+ + NADH  (cytosol)
   Genes: WP_038260642.1

22. Glycerol kinase, EC 2.7.1.30
   ATP + Glycerol → ADP + Glycerol 3-phosphate + H+  (cytosol)
   Genes: WP_038259710.1

23. Glycerol-3-phosphate dehydrogenase (NADP), EC 1.1.1.94
   Glycerol 3-phosphate + NADP+ ⇌ Dihydroxyacetone phosphate + H+ + NADPH  (cytosol)
   Genes: WP_038263539.1

24. Tagatose-bisphosphate aldolase, EC 4.1.2.40
   D-Tagatose 1,6-biphosphate ⇌ Dihydroxyacetone phosphate + Glyceraldehyde 3-phosphate  (cytosol)

25. Glycerol-3-phosphatase, EC 3.1.3.21
   Glycerol 3-phosphate + H2O → Glycerol + Phosphate  (cytosol)
   Genes: WP_038268209.1

26. Aldehyde dehydrogenase (phenylacetaldehyde, NAD), EC 1.2.1.5
   H2O + NAD+ + Phenylacetaldehyde ⇌ 2 H+ + NADH + Phenylacetic acid  (cytosol)
   Genes: WP_038260444.1

27. Phenylacetate-CoA ligase, EC 6.2.1.30
   ATP + CoA + Phenylacetic acid → AMP + Phenylacetyl-CoA + Diphosphate  (cytosol)
   Genes: WP_038260046.1 or WP_038264729.1

28. Ring 1,2-phenylacetyl-CoA epoxidase (NADPH)
   H+ + NADPH + O2 + Phenylacetyl-CoA → H2O + NADP+ + Ring 1,2-epoxyphenylacetyl-CoA  (cytosol)
   Genes: WP_038264714.1 and WP_038264718.1 and WP_051502362.1 and WP_051502364.1 and WP_084766475.1

29. Ring 1,2-epoxyphenylacetyl-CoA isomerase (oxepin-CoA forming)
   Ring 1,2-epoxyphenylacetyl-CoA ⇌ 2-oxepin-2(3H)-ylideneacetyl-CoA  (cytosol)
   Genes: WP_038264724.1

30. Oxepin-CoA hydrolase/ 3-oxo-5,6-dehydrosuberyl-CoA semialdehyde dehydrogenase (NADP+)
   2-oxepin-2(3H)-ylideneacetyl-CoA + 2 H2O + NADP+ → 3-oxo-5,6-dehydrosuberyl-CoA + 2 H+ + NADPH  (cytosol)
   Genes: WP_038264710.1

31. 3-oxo-5,6-dehydrosuberyl-CoA thiolase, EC 2.3.1.223
   3-oxo-5,6-dehydrosuberyl-CoA + CoA → 2,3-dehydroadipyl-CoA + Acetyl-CoA  (cytosol)
   Genes: WP_038264724.1 and WP_038264727.1

32. 2,3-dehydroadipyl-CoA hydratase, EC 4.2.1.17
   2,3-dehydroadipyl-CoA + H2O ⇌ (3S)-3-Hydroxyadipyl-CoA  (cytosol)
   Genes: WP_038262944.1 or WP_038264721.1 or WP_038266882.1

33. 3-hydroxyadipyl-CoA dehydrogenase (NAD+), EC 1.1.1.35
   (3S)-3-Hydroxyadipyl-CoA + NAD+ ⇌ H+ + NADH + 3-Oxoadipyl-CoA  (cytosol)

34. Acetyl-CoA:acetoacetyl-CoA transferase, EC 2.8.3.8
   Acetoacetate + Acetyl-CoA → Acetoacetyl-CoA + Acetate  (cytosol)
   Genes: WP_038265953.1 and WP_038265956.1

35. Acetyl-CoA:butyrate-CoA transferase, EC 2.8.3.8
   Acetyl-CoA + Butyrate (n-C4:0) → Acetate + Butanoyl-CoA  (cytosol)
   Genes: WP_038265953.1 and WP_038265956.1

36. Fatty acid oxidation (Butanoyl-CoA )
   Butanoyl-CoA + FAD + H2O + NAD+ → Acetoacetyl-CoA + FADH2 + H+ + NADH  (cytosol)
   Genes: WP_038262944.1 and WP_038263281.1

37. Acetyl-CoA:hexanoate-CoA transferase, EC 2.8.3.8
   Acetyl-CoA + Hexanoate (n-C6:0) → Acetate + Hexanoyl-CoA (n-C6:0CoA)  (cytosol)
   Genes: WP_038265953.1 and WP_038265956.1

38. Aldehyde dehydrogenase (butanal, NAD)
   Butanal + H2O + NAD+ → Butyrate (n-C4:0) + 2 H+ + NADH  (cytosol)
   Genes: WP_084766454.1

39. L-fucose isomerase, EC 5.3.1.3
   D Arabinose ⇌ D-Ribulose  (cytosol)
   Genes: WP_038269183.1

40. 6-phospho-beta-glucosidase
   H2O + 6pgg c → D-Glucose 6-phosphate + D-Glucose  (cytosol)
   Genes: WP_038268029.1

41. 3,5-cyclic-nucleotide phosphodiesterase
   H2O + Cyclic diguanosine monophosphate → H+ + 5-Phosphoguanylyl(3->5)guanosine  (cytosol)
   Genes: WP_038259316.1 or WP_038259354.1 or WP_038261805.1 or WP_038261912.1 or WP_038269869.1

42. Cytidine hydrolase, EC 3.2.2.8
   Cytidine + H2O → Cytosine + D-Ribose  (cytosol)
   Genes: WP_038260441.1

43. Ribokinase, EC 2.7.1.15
   ATP + D-Ribose → ADP + H+ + Alpha-D-Ribose 5-phosphate  (cytosol)
   Genes: WP_038266095.1 or WP_038269223.1 or WP_084766487.1

44. Phosphopentomutase, EC 5.4.2, 5.4.2.2, 5.4.2.7
   Alpha-D-Ribose 1-phosphate ⇌ Alpha-D-Ribose 5-phosphate  (cytosol)
   Genes: WP_038264547.1

45. Diacetylchitobiose-6-phosphate hydrolase
   Diacetylchitobiose-6-phosphate + H2O → N-Acetyl-D-glucosamine + N-Acetyl-D-glucosamine 6-phosphate  (cytosol)

46. Deoxyribokinase, EC 2.7.1.15
   ATP + Deoxyribose → 2-Deoxy-D-ribose 5-phosphate + ADP + H+  (cytosol)
   Genes: WP_038269223.1 or WP_084766487.1

47. Deoxyribose-phosphate aldolase, EC 4.1.2.4
   2-Deoxy-D-ribose 5-phosphate → Acetaldehyde + Glyceraldehyde 3-phosphate  (cytosol)
   Genes: WP_038264544.1

48. Phosphopentomutase 2 (deoxyribose), EC 5.4.2.7
   2-Deoxy-D-ribose 1-phosphate ⇌ 2-Deoxy-D-ribose 5-phosphate  (cytosol)
   Genes: WP_038264547.1

49. D(-)-tartrate dehydratase, EC 4.2.1.81
   D-tartrate → H2O + Oxaloacetate  (cytosol)
   Genes: WP_038269079.1

50. 2-methylcitrate synthase, EC 2.3.3.5
   H2O + Oxaloacetate + Propanoyl-CoA → 2-Methylcitrate + CoA + H+  (cytosol)
   Genes: WP_038261292.1

51. 2-methylcitrate dehydratase, EC 4.2.1.79
   2-Methylcitrate → Cis-2-Methylaconitate + H2O  (cytosol)
   Genes: WP_038261296.1

52. 2-methylisocitrate dehydratase, EC 4.2.1.99
   Cis-2-Methylaconitate + H2O ⇌ Methylisocitrate  (cytosol)
   Genes: WP_038259930.1 or WP_038270033.1

53. Beta-fructofuranosidase, EC 3.2.1.26
   H2O + Sucrose 6-phosphate → D-Fructose + D-Glucose 6-phosphate  (cytosol)
   Genes: WP_038269202.1

54. Hexokinase (D-fructose:ATP), EC 2.7.1.4
   ATP + D-Fructose → ADP + D-Fructose 6-phosphate + H+  (cytosol)
   Genes: WP_038268048.1

55. Fructose-1-phosphate kinase, EC 2.7.1.56
   ATP + D-Fructose 1-phosphate → ADP + D-Fructose 1,6-bisphosphate + H+  (cytosol)
   Genes: WP_038260364.1

56. Glycerol-2-phosphate phosphatase, EC 3.1.3.19
   Glycerol 2-phosphate + H2O → Glycerol + Phosphate  (cytosol)
   Genes: WP_038267838.1

57. Glycerol 2-phosphate phosphatase (periplasmic), EC 3.1.3.19
   Glycerol 2-phosphate + H2O → Glycerol + Phosphate  (periplasm)
   Genes: WP_038260156.1 or WP_038269291.1

58. L-galactonate oxidoreductase, EC 1.1.1.
   L-Galactonate + NAD+ → H+ + NADH + D-Tagaturonate  (cytosol)

59. Glucuronate isomerase (D-galacturonate), EC 5.3.1.12
   D-Galacturonate ⇌ D-Tagaturonate  (cytosol)
   Genes: WP_038265615.1

60. Galactokinase, EC 2.7.1.6
   ATP + D-Galactose ⇌ ADP + Alpha-D-Galactose 1-phosphate + H+  (cytosol)
   Genes: WP_038265286.1

61. UDPglucose--hexose-1-phosphate uridylyltransferase, EC 2.7.7.12
   Alpha-D-Galactose 1-phosphate + UDPglucose ⇌ D-Glucose 1-phosphate + UDPgalactose  (cytosol)
   Genes: WP_038265289.1

62. Maltodextrin phosphorylase (maltopentaose), EC 2.4.1.1
   Maltopentaose + Phosphate ⇌ D-Glucose 1-phosphate + Maltotetraose  (cytosol)
   Genes: WP_038260713.1

63. Maltodextrin phosphorylase (maltohexaose), EC 2.4.1.1
   Maltohexaose + Phosphate ⇌ D-Glucose 1-phosphate + Maltopentaose  (cytosol)
   Genes: WP_038260713.1

64. Maltodextrin phosphorylase (maltoheptaose), EC 2.4.1.1
   Maltoheptaose + Phosphate ⇌ D-Glucose 1-phosphate + Maltohexaose  (cytosol)
   Genes: WP_038260713.1

65. Amylomaltase (maltohexaose), EC 2.4.1.25
   Maltose + Maltohexaose → D-Glucose + Maltoheptaose  (cytosol)
   Genes: WP_038260716.1

66. Amylomaltase (maltopentaose), EC 2.4.1.25
   Maltose + Maltopentaose → D-Glucose + Maltohexaose  (cytosol)
   Genes: WP_038260716.1

67. Amylomaltase (maltotetraose), EC 2.4.1.25
   Maltose + Maltotetraose → D-Glucose + Maltopentaose  (cytosol)
   Genes: WP_038260716.1

68. Maltodextrin glucosidase (maltotetraose)
   H2O + Maltotetraose → D-Glucose + Maltotriose  (cytosol)

69. Amylomaltase (maltotriose), EC 2.4.1.25
   Maltose + Maltotriose → D-Glucose + Maltotetraose  (cytosol)
   Genes: WP_038260716.1

70. Maltodextrin glucosidase (maltotriose), EC 3.2.1.20
   H2O + Maltotriose → D-Glucose + Maltose  (cytosol)

71. UDPglucose 4-epimerase, EC 5.1.3.2
   UDPglucose ⇌ UDPgalactose  (cytosol)
   Genes: WP_038263549.1 or WP_038265292.1

72. Aldose-1-epimerase, EC 5.1.3.3
   Beta D-Galactose → D-Galactose  (periplasm)

73. Galactitol-1-phosphate dehydrogenase, EC 1.1.1.251, 1.1.1.
   Galactitol 1-phosphate + NAD+ ⇌ H+ + NADH + D-Tagatose 6-phosphate  (cytosol)
   Genes: WP_038259815.1

74. Phosphofructokinase, EC 2.7.1.56
   ATP + D-Tagatose 6-phosphate → ADP + H+ + D-Tagatose 1,6-biphosphate  (cytosol)
   Genes: WP_038260364.1 or WP_038261700.1

75. Gluconokinase, EC 2.7.1.12
   ATP + D-Gluconate → 6-Phospho-D-gluconate + ADP + H+  (cytosol)
   Genes: WP_038259805.1

76. Glucuronate isomerase (D-glucuronate), EC 5.3.1.12
   D-Glucuronate ⇌ D-Fructuronate  (cytosol)
   Genes: WP_038265615.1

77. Mannonate oxidoreductase, EC 1.1.1.57
   D-Mannonate + NAD+ ⇌ D-Fructuronate + H+ + NADH  (cytosol)
   Genes: WP_038265612.1

78. Hydroxypyruvate isomerase, EC 5.3.1.22
   Hydroxypyruvate ⇌ 2-Hydroxy-3-oxopropanoate  (cytosol)
   Genes: WP_038262107.1

79. Tartronate semialdehyde reductase, EC 1.1.1.60
   2-Hydroxy-3-oxopropanoate + H+ + NADH ⇌ (R)-Glycerate + NAD+  (cytosol)

80. Hydroxypyruvate reductase (NADH), EC 1.1.1.81
   H+ + Hydroxypyruvate + NADH → (R)-Glycerate + NAD+  (cytosol)
   Genes: WP_038269356.1 or WP_051502194.1

81. Hydroxypyruvate reductase (NADPH), EC 1.1.1.81
   H+ + Hydroxypyruvate + NADPH → (R)-Glycerate + NADP+  (cytosol)
   Genes: WP_038269356.1

82. Ketoinositol reductase
   Myo-Inositol + NADP+ ⇌ H+ + NADPH + 2-Inosose  (cytosol)
   Genes: WP_038260546.1 or WP_038263574.1

83. Lactaldehyde dehydrogenase, EC 1.2.1.22
   H2O + L-Lactaldehyde + NAD+ → 2 H+ + L-Lactate + NADH  (cytosol)
   Genes: WP_038260518.1 or WP_038270159.1 or WP_084766454.1

84. Lacaldehyde reductase (S-propane-1,2-diol forming), EC 1.1.1.77
   H+ + L-Lactaldehyde + NADH ⇌ (S)-Propane-1,2-diol + NAD+  (cytosol)
   Genes: WP_038269354.1

85. 2-O-alpha-mannosyl-6-phosphate-D-glycerate hydrolase, EC 3.2.1.170
   H2O + 2(alpha-D-Mannosyl-6-phosphate)-D-glycerate → (R)-Glycerate + D-Mannose 6-phosphate  (cytosol)

86. D-mannonate hydrolyase, EC 4.2.1.8
   D-Mannonate → 2-Dehydro-3-deoxy-D-gluconate + H2O  (cytosol)
   Genes: WP_038265609.1

87. 2-dehydro-3-deoxygluconokinase, EC 2.7.1.45
   2-Dehydro-3-deoxy-D-gluconate + ATP → 2-Dehydro-3-deoxy-D-gluconate 6-phosphate + ADP + H+  (cytosol)
   Genes: WP_051502422.1

88. 2-Oxobutanoate formate lyase, EC 2.3.1.54
   2-Oxobutanoate + CoA → Formate + Propanoyl-CoA  (cytosol)
   Genes: WP_038269271.1 and WP_038269272.1

89. Phosphate acetyltransferase, EC 2.3.1.8
   Phosphate + Propanoyl-CoA → CoA + Propanoyl phosphate  (cytosol)
   Genes: WP_038268218.1

90. Propionate kinase, EC 2.7.2.15
   ADP + Propanoyl phosphate ⇌ ATP + Propionate (n-C3:0)  (cytosol)

91. Acetate-CoA ligase (ADP-forming), EC 6.2.1.13
   ATP + CoA + Propionate (n-C3:0) → ADP + Phosphate + Propanoyl-CoA  (cytosol)
   Genes: WP_038260010.1 or WP_038261300.1

92. Phosphoglycolate phosphatase, EC 3.1.3.18
   2-Phosphoglycolate + H2O → Glycolate + Phosphate  (cytosol)
   Genes: WP_038260058.1 or WP_038267200.1

93. Ribose 5-phosphate phosphatase
   H2O + Alpha-D-Ribose 5-phosphate → Phosphate + D-Ribose  (periplasm)
   Genes: WP_038260156.1 or WP_038269291.1

94. Sucrose hydrolyzing enzyme, EC 3.2.1.48
   H2O + Sucrose → D-Fructose + D-Glucose  (cytosol)
   Genes: WP_038269202.1

95. Trehalose-6-phosphate hydrolase, EC 3.2.1.93
   H2O + Alpha,alpha'-Trehalose 6-phosphate → D-Glucose 6-phosphate + D-Glucose  (cytosol)
   Genes: WP_038262645.1

96. UDP-N-acetyl-D-galactosamine pyrophosphohydrolase (periplasm), EC 3.6.1.45
   H2O + UDP-N-acetyl-D-galactosamine → N-Acetyl-D-galactosamine 1-phosphate + 2 H+ + UMP  (periplasm)
   Genes: WP_038262292.1

97. UDP-N-acetyl-D-glucosamine pyrophosphohydrolase (periplasm), EC 3.6.1.45
   H2O + UDP-N-acetyl-D-glucosamine → N-Acetyl-D-glucosamine 1-phosphate + 2 H+ + UMP  (periplasm)
   Genes: WP_038262292.1

98. UDPgalactose pyrophosphohydrolase, EC 3.6.1.45
   H2O + UDPgalactose → Alpha-D-Galactose 1-phosphate + 2 H+ + UMP  (periplasm)
   Genes: WP_038262292.1

99. UDPglucose pyrophosphohydrolase, EC 3.6.1.9
   H2O + UDPglucose → D-Glucose 1-phosphate + 2 H+ + UMP  (periplasm)
   Genes: WP_038262292.1

100. UDP-D-glucuronate pyrophosphohydrolase (periplasm)
   H2O + UDP-D-glucuronate → D-Glucuronate 1-phosphate + 2 H+ + UMP  (periplasm)
   Genes: WP_038262292.1

101. Uridine hydrolase, EC 3.2.2.3
   H2O + Uridine → D-Ribose + Uracil  (cytosol)
   Genes: WP_038260441.1

102. Xylose isomerase, EC 5.3.1.5
   D-Xylose ⇌ D-Xylulose  (cytosol)

103. Xylulokinase, EC 2.7.1.17
   ATP + D-Xylulose → ADP + H+ + D-Xylulose 5-phosphate  (cytosol)
   Genes: WP_038269505.1

Subsystem: Alternate Carbon Metabolism